A KEGG organism pathway
Organism: Lachnoanaerobaculum umeaense (Prokaryotes > Bacteria > Clostridia > Lachnoanaerobaculum)
Derived from the reference map by orthology, which does not show that the pathway is active here.

Reaction sequence 1
1. D-Glucose 1-phosphate => dTDP-glucose. dTTP + D-Glucose 1-phosphate <=> Diphosphate + dTDP-glucose (R02328, EC 2.7.7.24). Catalysed by glucose-1-phosphate thymidylyltransferase: rfbA (D4A81_01400).
2. dTDP-glucose => dTDP-4-oxo-6-deoxy-D-glucose. dTDP-glucose <=> dTDP-4-oxo-6-deoxy-D-glucose + H2O (R06513, EC 4.2.1.46). Catalysed by dTDP-glucose 4,6-dehydratase: rfbB (D4A81_01405).
3. dTDP-4-oxo-6-deoxy-D-glucose <=> dTDP-4-dehydro-beta-L-rhamnose (R06514, EC 5.1.3.13). Catalysed by dTDP-4-dehydrorhamnose 3,5-epimerase: rfbC (D4A81_12805).
4. dTDP-4-dehydro-beta-L-rhamnose => dTDP-L-rhamnose. dTDP-L-rhamnose + NADP+ <=> dTDP-4-dehydro-beta-L-rhamnose + NADPH + H+ (R02777, EC 1.1.1.133). Catalysed by dTDP-4-dehydrorhamnose reductase: rfbD (D4A81_01410).

Further reactions
  D-Glucose 1-phosphate <=> D-Glucose 6-phosphate (R08639, EC 5.4.2.2). Catalysed by phosphoglucomutase: D4A81_04015.
  D-Glucose => D-Glucose 6-phosphate. ATP + D-Glucose <=> ADP + D-Glucose 6-phosphate (R00299, EC 2.7.1.2). Catalysed by glucokinase: D4A81_00990.

The pathway described above: Streptomycin biosynthesis - Lachnoanaerobaculum umeaense
KEGG pathway lua00521
Class: Metabolism > Biosynthesis of other secondary metabolites

Modules complete in this genome
  dTDP-L-Rha biosynthesis, Glc-1P => dTDP-L-Rha (M00793)
